Organism: Rosa multiflora
Source: RmultifloraCyc enzyme list, placed on PMN pathways by enzyme name (computationally predicted pathway/genome database)

Steps:
1. L-glutamate + ATP => γ-L-glutamyl 5-phosphate + ADP (EC 2.7.2.11)
   enzyme: glutamate 5-kinase, encoded by RMU_CO8474891.1_G000001, RMU_SC0003386.1_G000013, RMU_SC0011394.1_G000005, RMU_SC0011394.1_G000007, RMU_CO8458369.1_G000001
2. γ-L-glutamyl 5-phosphate + NADPH + H+ => L-glutamate 5-semialdehyde + phosphate + NADP+ (EC 1.2.1.41)
   enzyme: glutamate-5-semialdehyde dehydrogenase, encoded by RMU_CO8474891.1_G000001, RMU_SC0003386.1_G000013, RMU_SC0011394.1_G000005, RMU_SC0011394.1_G000007, RMU_CO8458369.1_G000001
3. an electron-transfer quinone + L-proline [in] => an electron-transfer quinol + H+ [in] + (S)-1-pyrroline-5-carboxylate [in] (EC 1.5.5.2; location: inner membrane (sensu Gram-negative Bacteria))
   enzyme: proline dehydrogenase, encoded by RMU_CO8033526.1_G000001
4. H+ + H2O + (S)-1-pyrroline-5-carboxylate <=> L-glutamate 5-semialdehyde (spontaneous)
5. L-glutamate + L-glutamate 5-semialdehyde => L-ornithine + 2-oxoglutarate (EC 2.6.1.13)
   enzyme: ornithine aminotransferase, encoded by RMU_SC0004194.1_G000003
   follows step 2
6. H2O + L-arginine => urea + L-ornithine (EC 3.5.3.1)
   enzyme: arginase, encoded by RMU_SC0014735.1_G000001, RMU_SC0004624.1_G000004, RMU_SC0004624.1_G000006
7. L-ornithine => L-Nδ-acetylornithine (EC 2.3.1)
   no enzyme is linked to this step in the database
   follows step 5

Genes (10): RMU_CO8474891.1_G000001, RMU_SC0003386.1_G000013, RMU_SC0011394.1_G000005, RMU_SC0011394.1_G000007, RMU_CO8458369.1_G000001, RMU_CO8033526.1_G000001, RMU_SC0004194.1_G000003, RMU_SC0014735.1_G000001, RMU_SC0004624.1_G000004, RMU_SC0004624.1_G000006

Pathway name: L-Nδ-acetylornithine biosynthesis

Identifier: PWY-6922
Synonyms: L-N5-acetylornithine biosynthesis; Nδ-acetyl-L-ornithine biosynthesis; L-N-delta-acetylornithine biosynthesis; L-N-delta-acetylornithine biosynthesis; Nδ-acetyl-L-ornithine biosynthesis; L-N5-acetylornithine biosynthesis
Pathway class: L-Ornithine Biosynthesis
Evidence in the reference record: experimental
References: PMID 21917546

Summary (from the reference record of this pathway):
General Background Plants produce a number of non-standard amino acids that are not incorporated into proteins, including L-Nδ-acetylornithine [PMID 11354600, 12720365, 21917546]. Although some of these amino acids participate in primary metabolism, others may play a role in plant defense by directly causing harm to the attacking pathogen or herbivore or by making nitrogen less available to it (see refs in [PMID 21917546]). Elevated levels of L-Nδ-acetylornithine are produced in response to attack by several different insects, as well as the volatile phytohormone methyl jasmonate (MeJA) in Arabidopsis, and this compound can be detected in phloem exudates. L-Nδ-acetylornithine appears to act as a defense compound against phloem-feeding herbivores in Arabidopsis thaliana col where its effects may be both direct and indirect [PMID 21917546]. L-Nδ-acetylornithine has been detected in a number of different plants, including 25 ecotypes of Arabidopsis thaliana col. Within its larger taxonomic family, the Brassicaceae, this compound was also detected in Arabidopsis shokei, Arabidopsis suecica, Capsella rubella and Boechera stricta but it was not found in at least nine other related species that were tested including Brassica oleracea, Camelina sativa, and Thellungiella salsuginea [PMID 21917546]. However, L-Nδ-acetylornithine has been reported to exist in a number of other non-Brassicaceae plant species including Corydalis ochotensis, Asplenium nidus, Bistorta bistortoides and in the seeds of legumes such as Medicago truncatula, but its presence in other species, including several grasses, remains controversial [PMID 11809451, 21917546]. Outside of plants, L-Nδ-acetylornithine has been detected in mushrooms and in sea cucumber, but it is unclear how this non-standard amino acid is produced in these organisms. About This Pathway L-Nδ-acetylornithine can be produced from at least three different amino acids, namely, proline, arginine, and glutamate, based on radiotracer studies. It is likely that these are first transformed into the non-standard amino acid L-ornithine before they are acetylated by NATA1 [PMID 21917546]. Up-regulation of the flux through this pathway in Arabidopsis thaliana col appears to be regulated, at least in part, through changes in NATA1 transcript levels since stimuli such as MeJA and insect herbivory appear to cause increased levels of NATA1 expression followed by increased levels of L-Nδ-acetylornithine. There is evidence that L-Nδ-acetylornithine must also be broken down in Arabidopsis, but the catabolic pathway has not been uncovered to date [PMID 21917546].
